TRNA-queuosine biosynthesis in Vibrio galatheae

Class: tRNA modification. Proteins placed by automatic annotation (unreviewed entries).

Member: preQ1 synthase (EC 1.7.1.13). Genes: queF (TW81_06910, A0A0F4NLM4)
  7-aminomethyl-7-carbaguanine + 2 NADP(+) = 7-cyano-7-carbaguanine + 2 NADPH + 3 H(+) [RHEA:13409]
Member: tRNA-guanosine(34) preQ1 transglycosylase (EC 2.4.2.29). Genes: tgt (TW81_01595, A0A0F4NPK5)
  7-aminomethyl-7-carbaguanine + guanosine(34) in tRNA = 7-aminomethyl-7-carbaguanosine(34) in tRNA + guanine [RHEA:24104]
Member: S-adenosylmethionine:tRNA ribosyltransferase-isomerase (EC 2.4.99.17). Genes: queA (TW81_01590, A0A0F4NSJ4)
  7-aminomethyl-7-carbaguanosine(34) in tRNA + S-adenosyl-L-methionine = epoxyqueuosine(34) in tRNA + adenine + L-methionine + 2 H(+) [RHEA:32155]
Member: epoxyqueuosine reductase (EC 1.17.99.6). Genes: queG (TW81_17535, A0A0F4NFH8)
  epoxyqueuosine(34) in tRNA + AH2 = queuosine(34) in tRNA + A + H2O [RHEA:32159]
